Organism: Vanilla planifolia
Source: MapMan bin assignment (PLAZA 5.0)

Genes assigned to this bin (1):
- HPP92_025255

MapMan bin: Nucleotide metabolism > deoxynucleotides > catabolism > dCMP deaminase
Identifier: 6.3.3.1
Parent bin: Nucleotide metabolism > deoxynucleotides > catabolism
